L-cysteine biosynthesis in Alicyclobacillus vulcanalis

Class: Amino-acid biosynthesis. Proteins placed by automatic annotation (unreviewed entries).

Sub-pathway: L-cysteine from L-serine
Step 2 of 2: cysteine synthase (EC 2.5.1.47). Genes: SAMN05421799_101310 (A0A1N7K2B6)
  O-acetyl-L-serine + hydrogen sulfide = L-cysteine + acetate [RHEA:14829]
